EMBL GEMs Hymenobacter glacialis CCM 8648: Glycerophospholipid metabolism
Organism: Hymenobacter glacialis CCM 8648
119 reactions and 13 genes.
The model file names no subsystems; reactions are grouped by the subsystem or pathway that their identifiers have in BiGG, VMH, KEGG or MetaCyc, so a group may be only a fragment of its pathway.

- Dodecanoyl-ACP (n-C12:0ACP) + H+ + Phosphate → Acyl carrier protein + Dodecanoly-phosphate (n-C12:0) in the cytosol. Acyl-(acyl carrier protein):phosphate acyltransferase (C12:0), encoded by WP_070733386.1.
- Dodecanoly-phosphate (n-C12:0) + Glycerol 3-phosphate → 1-dodecanoyl-sn-glycerol 3-phosphate + H+ + Phosphate in the cytosol. Acyl-phosphate:glycerol-3-phosphate acyltransferase (C12:0), encoded by WP_070735670.1.
- 1-dodecanoyl-sn-glycerol 3-phosphate + Dodecanoyl-ACP (n-C12:0ACP) → Acyl carrier protein + 1,2-didodecanoyl-sn-glycerol 3-phosphate in the cytosol. 1-tetradecanoyl-sn-glycerol 3-phosphate O-acyltransferase (n-C12:0) (EC 2.3.1.51), encoded by WP_070735832.1.
- CTP + H+ + 1,2-didodecanoyl-sn-glycerol 3-phosphate → CDP-1,2-didodecanoylglycerol + Diphosphate in the cytosol. CDP-diacylglycerol synthetase (n-C12:0) (EC 2.7.7.41), encoded by WP_070734594.1 or WP_083320697.1.
- CDP-1,2-didodecanoylglycerol + Glycerol 3-phosphate → CMP + H+ + Phosphatidylglycerophosphate (didodecanoyl, n-C12:0) in the cytosol. Phosphatidylglycerol synthase (n-C12:0) (EC 2.7.8.5), no gene assigned.
- H2O + Phosphatidylglycerophosphate (didodecanoyl, n-C12:0) → Phosphatidylglycerol (didodecanoyl, n-C12:0) + Phosphate in the cytosol. Phosphatidylglycerol phosphate phosphatase (n-C14:0) (EC 3.1.3.27), no gene assigned.
- CDP-1,2-didodecanoylglycerol + L-Serine → CMP + H+ + Phosphatidylserine (didodecanoyl, n-C12:0) in the cytosol. Phosphatidylserine syntase (n-C12:0) (EC 2.7.8.8), encoded by WP_070735101.1.
- H+ + Phosphatidylserine (didodecanoyl, n-C12:0) → CO2 + Phosphatidylethanolamine (didodecanoyl, n-C12:0) in the cytosol. Phosphatidylserine decarboxylase (n-C12:0) (EC 4.1.1.65), encoded by WP_070732729.1.
- H+ + Myristoyl-ACP (n-C14:0ACP) + Phosphate → Acyl carrier protein + Tetradecanoyl-phosphate (n-C14:0) in the cytosol. Acyl-(acyl carrier protein):phosphate acyltransferase (C14:0), encoded by WP_070733386.1.
- Glycerol 3-phosphate + Tetradecanoyl-phosphate (n-C14:0) → 1-tetradecanoyl-sn-glycerol 3-phosphate + H+ + Phosphate in the cytosol. Acyl-phosphate:glycerol-3-phosphate acyltransferase (C14:0), encoded by WP_070735670.1.
- 1-tetradecanoyl-sn-glycerol 3-phosphate + Myristoyl-ACP (n-C14:0ACP) → Acyl carrier protein + 1,2-ditetradecanoyl-sn-glycerol 3-phosphate in the cytosol. 1-tetradecanoyl-sn-glycerol 3-phosphate O-acyltransferase (n-C14:0) (EC 2.3.1.51), no gene assigned.
- CTP + H+ + 1,2-ditetradecanoyl-sn-glycerol 3-phosphate → CDP-1,2-ditetradecanoylglycerol + Diphosphate in the cytosol. CDP-diacylglycerol synthetase (n-C14:0) (EC 2.7.7.41), encoded by WP_070734594.1 or WP_083320697.1.
- CDP-1,2-ditetradecanoylglycerol + Glycerol 3-phosphate → CMP + H+ + Phosphatidylglycerophosphate (ditetradecanoyl, n-C14:0) in the cytosol. Phosphatidylglycerol synthase (n-C14:0), no gene assigned.
- H2O + Phosphatidylglycerophosphate (ditetradecanoyl, n-C14:0) → Phosphatidylglycerol (ditetradecanoyl, n-C14:0) + Phosphate in the cytosol. Phosphatidylglycerol phosphate phosphatase (n-C14:0), no gene assigned.
- CDP-1,2-ditetradecanoylglycerol + L-Serine → CMP + H+ + Phosphatidylserine (ditetradecanoyl, n-C14:0) in the cytosol. Phosphatidylserine syntase (n-C14:0), encoded by WP_070735101.1.
- H+ + Phosphatidylserine (ditetradecanoyl, n-C14:0) → CO2 + Phosphatidylethanolamine (ditetradecanoyl, n-C14:0) in the cytosol. Phosphatidylserine decarboxylase (n-C14:0), encoded by WP_070732729.1.
- H+ + Phosphate + Cis-tetradec-7-enoyl-[acyl-carrier protein] (n-C14:1) → Acyl carrier protein + Tetradecanoyl-phosphate (n-C14:1) in the cytosol. Acyl-(acyl carrier protein):phosphate acyltransferase (C14:1), encoded by WP_070733386.1.
- Glycerol 3-phosphate + Tetradecanoyl-phosphate (n-C14:1) → 1-tetradec-7-enoyl-sn-glycerol 3-phosphate + H+ + Phosphate in the cytosol. Acyl-phosphate:glycerol-3-phosphate acyltransferase (C14:1), encoded by WP_070735670.1.
- 1-tetradec-7-enoyl-sn-glycerol 3-phosphate + Cis-tetradec-7-enoyl-[acyl-carrier protein] (n-C14:1) → Acyl carrier protein + 1,2-ditetradec-7-enoyl-sn-glycerol 3-phosphate in the cytosol. 1-tetradec-7-enoyl-sn-glycerol 3-phosphate O-acyltransferase (n-C14:1) (EC 2.3.1.51), no gene assigned.
- CTP + H+ + 1,2-ditetradec-7-enoyl-sn-glycerol 3-phosphate → CDP-1,2-ditetradec-7-enoylglycerol + Diphosphate in the cytosol. CDP-diacylglycerol synthetase (n-C14:1) (EC 2.7.7.41), encoded by WP_083320697.1.
- CDP-1,2-ditetradec-7-enoylglycerol + Glycerol 3-phosphate → CMP + H+ + Phosphatidylglycerophosphate (ditetradec-7-enoyl, n-C14:1) in the cytosol. Phosphatidylglycerol synthase (n-C14:1), no gene assigned.
- H2O + Phosphatidylglycerophosphate (ditetradec-7-enoyl, n-C14:1) → Phosphatidylglycerol (ditetradec-7-enoyl, n-C14:1) + Phosphate in the cytosol. Phosphatidylglycerol phosphate phosphatase (n-C14:1), no gene assigned.
- CDP-1,2-ditetradec-7-enoylglycerol + L-Serine → CMP + H+ + Phosphatidylserine (ditetradec-7-enoyl, n-C14:1) in the cytosol. Phosphatidylserine syntase (n-C14:1), no gene assigned.
- H+ + Phosphatidylserine (ditetradec-7-enoyl, n-C14:1) → CO2 + Phosphatidylethanolamine (ditetradec-7-enoyl, n-C14:1) in the cytosol. Phosphatidylserine decarboxylase (n-C14:1), encoded by WP_070732729.1.
- H+ + Palmitoyl-ACP (n-C16:0ACP) + Phosphate → Acyl carrier protein + Hexadecanoyl-phosphate (n-C16:0) in the cytosol. Acyl-(acyl carrier protein):phosphate acyltransferase (C16:0), encoded by WP_070733386.1.
- Glycerol 3-phosphate + Hexadecanoyl-phosphate (n-C16:0) → 1-hexadecanoyl-sn-glycerol 3-phosphate + H+ + Phosphate in the cytosol. Acyl-phosphate:glycerol-3-phosphate acyltransferase (C16:0), encoded by WP_070735670.1.
- 1-hexadecanoyl-sn-glycerol 3-phosphate + Palmitoyl-ACP (n-C16:0ACP) → Acyl carrier protein + 1,2-dihexadecanoyl-sn-glycerol 3-phosphate in the cytosol. 1-hexadecanoyl-sn-glycerol 3-phosphate O-acyltransferase (n-C16:0) (EC 2.3.1.51), encoded by WP_070735832.1.
- CTP + H+ + 1,2-dihexadecanoyl-sn-glycerol 3-phosphate → CDP-1,2-dihexadecanoylglycerol + Diphosphate in the cytosol. CDP-diacylglycerol synthetase (n-C16:0) (EC 2.7.7.41), encoded by WP_070734594.1 or WP_083320697.1.
- CDP-1,2-dihexadecanoylglycerol + Myo-Inositol → CMP + H+ + Phosphatidyl 1D myo inositol in the cytosol. CDPPT160, no gene assigned.
- CDP-1,2-dihexadecanoylglycerol + Glycerol 3-phosphate → CMP + H+ + Phosphatidylglycerophosphate (dihexadecanoyl, n-C16:0) in the cytosol. Phosphatidylglycerol synthase (n-C16:0) (EC 2.7.8.5), no gene assigned.
- H2O + Phosphatidylglycerophosphate (dihexadecanoyl, n-C16:0) → Phosphatidylglycerol (dihexadecanoyl, n-C16:0) + Phosphate in the cytosol. Phosphatidylglycerol phosphate phosphatase (n-C16:0) (EC 3.1.3.27), no gene assigned.
- CDP-1,2-dihexadecanoylglycerol + L-Serine → CMP + H+ + Phosphatidylserine (dihexadecanoyl, n-C16:0) in the cytosol. Phosphatidylserine syntase (n-C16:0) (EC 2.7.8.8), encoded by WP_070735101.1.
- H+ + Phosphatidylserine (dihexadecanoyl, n-C16:0) → CO2 + Phosphatidylethanolamine (dihexadecanoyl, n-C16:0) in the cytosol. Phosphatidylserine decarboxylase (n-C16:0) (EC 4.1.1.65), encoded by WP_070732729.1.
- H+ + Cis-hexadec-9-enoyl-[acyl-carrier protein] (n-C16:1) + Phosphate → Acyl carrier protein + Hexadecanoyl-phosphate (n-C16:1) in the cytosol. Acyl-(acyl carrier protein):phosphate acyltransferase (C16:1), encoded by WP_070733386.1.
- Glycerol 3-phosphate + Hexadecanoyl-phosphate (n-C16:1) → 1-hexadec-9-enoyl-sn-glycerol 3-phosphate + H+ + Phosphate in the cytosol. Acyl-phosphate:glycerol-3-phosphate acyltransferase (C16:1), encoded by WP_070735670.1.
- 1-hexadec-9-enoyl-sn-glycerol 3-phosphate + Cis-hexadec-9-enoyl-[acyl-carrier protein] (n-C16:1) → Acyl carrier protein + 1,2-dihexadec-9-enoyl-sn-glycerol 3-phosphate in the cytosol. 1-hexadec-7-enoyl-sn-glycerol 3-phosphate O-acyltransferase (n-C16:1) (EC 2.3.1.51), encoded by WP_070735832.1.
- CTP + H+ + 1,2-dihexadec-9-enoyl-sn-glycerol 3-phosphate → CDP-1,2-dihexadec-9-enoylglycerol + Diphosphate in the cytosol. CDP-diacylglycerol synthetase (n-C16:1) (EC 2.7.7.41), encoded by WP_070734594.1 or WP_083320697.1.
- CDP-1,2-dihexadec-9-enoylglycerol + Glycerol 3-phosphate → CMP + H+ + Phosphatidylglycerophosphate (dihexadec-9-enoyl, n-C16:1) in the cytosol. Phosphatidylglycerol synthase (n-C16:1) (EC 2.7.8.5), no gene assigned.
- H2O + Phosphatidylglycerophosphate (dihexadec-9-enoyl, n-C16:1) → Phosphatidylglycerol (dihexadec-9-enoyl, n-C16:1) + Phosphate in the cytosol. Phosphatidylglycerol phosphate phosphatase (n-C16:1) (EC 3.1.3.27), no gene assigned.
- CDP-1,2-dihexadec-9-enoylglycerol + L-Serine → CMP + H+ + Phosphatidylserine (dihexadec-9-enoyl, n-C16:1) in the cytosol. Phosphatidylserine syntase (n-C16:1) (EC 2.7.8.8), encoded by WP_070735101.1.
- H+ + Phosphatidylserine (dihexadec-9-enoyl, n-C16:1) → CO2 + Phosphatidylethanolamine (dihexadec-9enoyl, n-C16:1) in the cytosol. Phosphatidylserine decarboxylase (n-C16:1) (EC 4.1.1.65), encoded by WP_070732729.1.
- H+ + Octadecanoyl-ACP (n-C18:0ACP) + Phosphate → Acyl carrier protein + Octadecanoyl-phosphate (n-C18:0) in the cytosol. Acyl-(acyl carrier protein):phosphate acyltransferase (C18:0), encoded by WP_070733386.1.
- Glycerol 3-phosphate + Octadecanoyl-phosphate (n-C18:0) → 1-octadecanoyl-sn-glycerol 3-phosphate + H+ + Phosphate in the cytosol. Acyl-phosphate:glycerol-3-phosphate acyltransferase (C18:0), encoded by WP_070735670.1.
- 1-octadecanoyl-sn-glycerol 3-phosphate + Octadecanoyl-ACP (n-C18:0ACP) → Acyl carrier protein + 1,2-dioctadecanoyl-sn-glycerol 3-phosphate in the cytosol. 1-octadecanoyl-sn-glycerol 3-phosphate O-acyltransferase (n-C18:0) (EC 2.3.1.51), encoded by WP_070735832.1.
- CTP + H+ + 1,2-dioctadecanoyl-sn-glycerol 3-phosphate → CDP-1,2-dioctadecanoylglycerol + Diphosphate in the cytosol. CDP-diacylglycerol synthetase (n-C18:0) (EC 2.7.7.41), encoded by WP_070734594.1 or WP_083320697.1.
- CDP-1,2-dioctadecanoylglycerol + Glycerol 3-phosphate → CMP + H+ + Phosphatidylglycerophosphate (dioctadecanoyl, n-C18:0) in the cytosol. Phosphatidylglycerol synthase (n-C18:0) (EC 2.7.8.5), no gene assigned.
- H2O + Phosphatidylglycerophosphate (dioctadecanoyl, n-C18:0) → Phosphatidylglycerol (dioctadecanoyl, n-C18:0) + Phosphate in the cytosol. Phosphatidylglycerol phosphate phosphatase (n-C18:0) (EC 3.1.3.27), no gene assigned.
- CDP-1,2-dioctadecanoylglycerol + L-Serine → CMP + H+ + Phosphatidylserine (dioctadecanoyl, n-C18:0) in the cytosol. Phosphatidylserine syntase (n-C18:0) (EC 2.7.8.8), encoded by WP_070735101.1.
- H+ + Phosphatidylserine (dioctadecanoyl, n-C18:0) → CO2 + Phosphatidylethanolamine (dioctadecanoyl, n-C18:0) in the cytosol. Phosphatidylserine decarboxylase (n-C18:0) (EC 4.1.1.65), encoded by WP_070732729.1.
- H+ + Cis-octadec-11-enoyl-[acyl-carrier protein] (n-C18:1) + Phosphate → Acyl carrier protein + Octadecanoyl-phosphate (n-C18:1) in the cytosol. Acyl-(acyl carrier protein):phosphate acyltransferase (C18:1), encoded by WP_070733386.1.
- Glycerol 3-phosphate + Octadecanoyl-phosphate (n-C18:1) → 1-octadec-11-enoyl-sn-glycerol 3-phosphate + H+ + Phosphate in the cytosol. Acyl-phosphate:glycerol-3-phosphate acyltransferase (C18:1), encoded by WP_070735670.1.
- 1-octadec-11-enoyl-sn-glycerol 3-phosphate + Cis-octadec-11-enoyl-[acyl-carrier protein] (n-C18:1) → Acyl carrier protein + 1,2-dioctadec-11-enoyl-sn-glycerol 3-phosphate in the cytosol. 1-octadec-7-enoyl-sn-glycerol 3-phosphate O-acyltransferase (n-C18:1) (EC 2.3.1.51), encoded by WP_070735832.1.
- CTP + H+ + 1,2-dioctadec-11-enoyl-sn-glycerol 3-phosphate → CDP-1,2-dioctadec-11-enoylglycerol + Diphosphate in the cytosol. CDP-diacylglycerol synthetase (n-C18:1) (EC 2.7.7.41), encoded by WP_070734594.1 or WP_083320697.1.
- CDP-1,2-dioctadec-11-enoylglycerol + Glycerol 3-phosphate → CMP + H+ + Phosphatidylglycerophosphate (dioctadec-11-enoyl, n-C18:1) in the cytosol. Phosphatidylglycerol synthase (n-C18:1) (EC 2.7.8.5), no gene assigned.
- H2O + Phosphatidylglycerophosphate (dioctadec-11-enoyl, n-C18:1) → Phosphatidylglycerol (dioctadec-11-enoyl, n-C18:1) + Phosphate in the cytosol. Phosphatidylglycerol phosphate phosphatase (n-C18:1) (EC 3.1.3.27), no gene assigned.
- CDP-1,2-dioctadec-11-enoylglycerol + L-Serine → CMP + H+ + Phosphatidylserine (dioctadec-11-enoyl, n-C18:1) in the cytosol. Phosphatidylserine syntase (n-C18:1) (EC 2.7.8.8), encoded by WP_070735101.1.
- H+ + Phosphatidylserine (dioctadec-11-enoyl, n-C18:1) → CO2 + Phosphatidylethanolamine (dioctadec-11-enoyl, n-C18:1) in the cytosol. Phosphatidylserine decarboxylase (n-C18:1) (EC 4.1.1.65), encoded by WP_070732729.1.
- 1,2-Diacyl-sn-glycerol (dihexadecanoyl, n-C16:0) + ATP → ADP + H+ + 1,2-dihexadecanoyl-sn-glycerol 3-phosphate in the cytosol. Diacylglycerol kinase (n-C16:0) (EC 2.7.1.107), encoded by WP_070736455.1.
- 1,2-Diacyl-sn-glycerol (dihexadec-9-enoyl, n-C16:1) + ATP → ADP + H+ + 1,2-dihexadec-9-enoyl-sn-glycerol 3-phosphate in the cytosol. Diacylglycerol kinase (n-C16:1), encoded by WP_070736455.1.
- 1,2-Diacyl-sn-glycerol (dioctadecanoyl, n-C18:0) + ATP → ADP + H+ + 1,2-dioctadecanoyl-sn-glycerol 3-phosphate in the cytosol. Diacylglycerol kinase (n-C18:0), encoded by WP_070736455.1.
- 1,2-Diacyl-sn-glycerol (dioctadec-11-enoyl, n-C18:1) + ATP → ADP + H+ + 1,2-dioctadec-11-enoyl-sn-glycerol 3-phosphate in the cytosol. Diacylglycerol kinase (n-C18:1), encoded by WP_070736455.1.
- Sn-Glycero-3-phosphoethanolamine + H2O → Ethanolamine + Glycerol 3-phosphate + H+ in the cytosol. Glycerophosphodiester phosphodiesterase (Glycerophosphoethanolamine) (EC 3.1.4.46), encoded by WP_070736485.1 or WP_083321045.1.
- Dodecanoyl-ACP (n-C12:0ACP) + Glycerol 3-phosphate → 1-dodecanoyl-sn-glycerol 3-phosphate + Acyl carrier protein in the cytosol. Glycerol-3-phosphate acyltransferase (C12:0) (EC 2.3.1.15), encoded by WP_070733386.1.
- Glycerol 3-phosphate + Myristoyl-ACP (n-C14:0ACP) → 1-tetradecanoyl-sn-glycerol 3-phosphate + Acyl carrier protein in the cytosol. Glycerol-3-phosphate acyltransferase (C14:0) (EC 2.3.1.15), encoded by WP_070733386.1.
- Glycerol 3-phosphate + Palmitoyl-ACP (n-C16:0ACP) → 1-hexadecanoyl-sn-glycerol 3-phosphate + Acyl carrier protein in the cytosol. Glycerol-3-phosphate acyltransferase (C16:0) (EC 2.3.1.15), encoded by WP_070733386.1 or WP_070733688.1.
- Glycerol 3-phosphate + Cis-hexadec-9-enoyl-[acyl-carrier protein] (n-C16:1) → 1-hexadec-9-enoyl-sn-glycerol 3-phosphate + Acyl carrier protein in the cytosol. Glycerol-3-phosphate acyltransferase (C16:1) (EC 2.3.1.15), encoded by WP_070733386.1 or WP_070733688.1.
- Glycerol 3-phosphate + Octadecanoyl-ACP (n-C18:0ACP) → 1-octadecanoyl-sn-glycerol 3-phosphate + Acyl carrier protein in the cytosol. Glycerol-3-phosphate acyltransferase (C18:0) (EC 2.3.1.15), encoded by WP_070733386.1 or WP_070733688.1.
- Glycerol 3-phosphate + Cis-octadec-11-enoyl-[acyl-carrier protein] (n-C18:1) → 1-octadec-11-enoyl-sn-glycerol 3-phosphate + Acyl carrier protein in the cytosol. Glycerol-3-phosphate acyltransferase (C18:1) (EC 2.3.1.15), encoded by WP_070733386.1 or WP_070733688.1.
- Glycerol 3-phosphate + NAD+ ⇌ Dihydroxyacetone phosphate + H+ + NADH in the cytosol. Glycerol-3-phosphate dehydrogenase (NAD) (EC 1.1.1.94), encoded by WP_094122928.1.
- Glycerophosphoglycerol + H2O → Glycerol + Glycerol 3-phosphate + H+ in the cytosol. Glycerophosphodiester phosphodiesterase (Glycerophosphoglycerol) (EC 3.1.4.46), encoded by WP_070736485.1 or WP_083321045.1.
- H2O + Phosphatidylglycerophosphate (didodecanoyl, n-C12:0) → Phosphatidylglycerol (didodecanoyl, n-C12:0) + Phosphate in the periplasm. Phosphatidylglycerol phosphate phosphatase (periplasm, n-C14:0) (EC 3.1.3.27), no gene assigned.
- H2O + Phosphatidylglycerol (didodecanoyl, n-C12:0) → 1-Acyl-sn-glycero-3-phosphoglycerol (n-C12:0) + Dodecanoate (n-C12:0) + H+ in the periplasm. Phospholipase A2 (phosphatidylglycerol, n-C12:0) (periplasm), no gene assigned.
- 1-Acyl-sn-glycero-3-phosphoglycerol (n-C12:0) + H2O → Dodecanoate (n-C12:0) + Glycerophosphoglycerol + H+ in the periplasm. Lysophospholipase L1 (2-acylglycerophosphoglycerol, n-C12:0) (periplasm), encoded by WP_070733989.1.
- H2O + Phosphatidylglycerophosphate (ditetradecanoyl, n-C14:0) → Phosphatidylglycerol (ditetradecanoyl, n-C14:0) + Phosphate in the periplasm. Phosphatidylglycerol phosphate phosphatase (periplasm, n-C14:0), no gene assigned.
- H2O + Phosphatidylglycerol (ditetradecanoyl, n-C14:0) → 1-Acyl-sn-glycero-3-phosphoglycerol (n-C14:0) + H+ + Tetradecanoate (n-C14:0) in the periplasm. Phospholipase A2 (phosphatidylglycerol, n-C14:0) (periplasm), no gene assigned.
- 1-Acyl-sn-glycero-3-phosphoglycerol (n-C14:0) + H2O → Glycerophosphoglycerol + H+ + Tetradecanoate (n-C14:0) in the periplasm. Lysophospholipase L1 (2-acylglycerophosphoglycerol, n-C14:0) (periplasm), encoded by WP_070733989.1.
- H2O + Phosphatidylglycerophosphate (ditetradec-7-enoyl, n-C14:1) → Phosphatidylglycerol (ditetradec-7-enoyl, n-C14:1) + Phosphate in the periplasm. Phosphatidylglycerol phosphate phosphatase (periplasm, n-C14:1), no gene assigned.
- H2O + Phosphatidylglycerol (ditetradec-7-enoyl, n-C14:1) → 1-Acyl-sn-glycero-3-phosphoglycerol (n-C14:1) + H+ + Tetradecenoate (n-C14:1) in the periplasm. Phospholipase A2 (phosphatidylglycerol, n-C14:1) (periplasm), no gene assigned.
- 1-Acyl-sn-glycero-3-phosphoglycerol (n-C14:1) + H2O → Glycerophosphoglycerol + H+ + Tetradecenoate (n-C14:1) in the periplasm. Lysophospholipase L1 (2-acylglycerophosphoglycerol, n-C14:1) (periplasm), encoded by WP_070733989.1.
- H2O + Phosphatidylglycerophosphate (dihexadecanoyl, n-C16:0) → Phosphatidylglycerol (dihexadecanoyl, n-C16:0) + Phosphate in the periplasm. Phosphatidylglycerol phosphate phosphatase (periplasm, n-C16:0) (EC 3.1.3.27), no gene assigned.
- H2O + Phosphatidylglycerol (dihexadecanoyl, n-C16:0) → 1-Acyl-sn-glycero-3-phosphoglycerol (n-C16:0) + H+ + Hexadecanoate (n-C16:0) in the periplasm. Phospholipase A2 (phosphatidylglycerol, n-C16:0) (periplasm), no gene assigned.
- 1-Acyl-sn-glycero-3-phosphoglycerol (n-C16:0) + H2O → Glycerophosphoglycerol + H+ + Hexadecanoate (n-C16:0) in the periplasm. Lysophospholipase L1 (2-acylglycerophosphoglycerol, n-C16:0) (periplasm), encoded by WP_070733989.1.
- H2O + Phosphatidylglycerophosphate (dihexadec-9-enoyl, n-C16:1) → Phosphatidylglycerol (dihexadec-9-enoyl, n-C16:1) + Phosphate in the periplasm. Phosphatidylglycerol phosphate phosphatase (periplasm, n-C16:1) (EC 3.1.3.27), no gene assigned.
- H2O + Phosphatidylglycerol (dihexadec-9-enoyl, n-C16:1) → 1-Acyl-sn-glycero-3-phosphoglycerol (n-C16:1) + H+ + Hexadecenoate (n-C16:1) in the periplasm. Phospholipase A2 (phosphatidylglycerol, n-C16:1) (periplasm), no gene assigned.
- 1-Acyl-sn-glycero-3-phosphoglycerol (n-C16:1) + H2O → Glycerophosphoglycerol + H+ + Hexadecenoate (n-C16:1) in the periplasm. Lysophospholipase L1 (2-acylglycerophosphoglycerol, n-C16:1) (periplasm), encoded by WP_070733989.1.
- H2O + Phosphatidylglycerophosphate (dioctadecanoyl, n-C18:0) → Phosphatidylglycerol (dioctadecanoyl, n-C18:0) + Phosphate in the periplasm. Phosphatidylglycerol phosphate phosphatase (periplasm, n-C18:0) (EC 3.1.3.27), no gene assigned.
- 2 Phosphatidylglycerol (dioctadecanoyl, n-C18:0) ⇌ Cardiolipin (tetraoctadecanoyl, n-C18:0) + Glycerol in the periplasm. Cardiolipin synthase (periplasmic, n-C18:0), no gene assigned.
- Cardiolipin (tetraoctadecanoyl, n-C18:0) + H2O → H+ + 1,2-dioctadecanoyl-sn-glycerol 3-phosphate + Phosphatidylglycerol (dioctadecanoyl, n-C18:0) in the periplasm. Cardiolipin hydrolase (periplasm, n-C18:0), no gene assigned.
- H2O + 1,2-dioctadecanoyl-sn-glycerol 3-phosphate → 1,2-Diacyl-sn-glycerol (dioctadecanoyl, n-C18:0) + Phosphate in the periplasm. Phosphatidate phosphatase (periplasmic, n-C18:0), no gene assigned.
- H2O + 1,2-dioctadecanoyl-sn-glycerol 3-phosphate → 1-octadecanoyl-sn-glycerol 3-phosphate + H+ + Octadecanoate (n-C18:0) in the periplasm. Phospholipase A2 (phosphatidate, n-C18:0) (periplasm) (EC 3.1.1.4), no gene assigned.
- 1-octadecanoyl-sn-glycerol 3-phosphate + H2O → Glycerol 3-phosphate + H+ + Octadecanoate (n-C18:0) in the periplasm. Lysophospholipase L1 (2-acylglycerophosphotidate, n-C18:0) (periplasm) (EC 3.1.1.5), encoded by WP_070733989.1.
- H2O + Phosphatidylglycerol (dioctadecanoyl, n-C18:0) → 1-Acyl-sn-glycero-3-phosphoglycerol (n-C18:0) + H+ + Octadecanoate (n-C18:0) in the periplasm. Phospholipase A2 (phosphatidylglycerol, n-C18:0) (periplasm), no gene assigned.
- 1-Acyl-sn-glycero-3-phosphoglycerol (n-C18:0) + H2O → Glycerophosphoglycerol + H+ + Octadecanoate (n-C18:0) in the periplasm. Lysophospholipase L1 (2-acylglycerophosphoglycerol, n-C18:0) (periplasm), encoded by WP_070733989.1.
- H2O + Phosphatidylglycerophosphate (dioctadec-11-enoyl, n-C18:1) → Phosphatidylglycerol (dioctadec-11-enoyl, n-C18:1) + Phosphate in the periplasm. Phosphatidylglycerol phosphate phosphatase (periplasm, n-C18:1) (EC 3.1.3.27), no gene assigned.
- H2O + Phosphatidylglycerol (dioctadec-11-enoyl, n-C18:1) → 1-Acyl-sn-glycero-3-phosphoglycerol (n-C18:1) + H+ + Octadecenoate (n-C18:1) in the periplasm. Phospholipase A2 (phosphatidylglycerol, n-C18:1) (periplasm), no gene assigned.
- 1-Acyl-sn-glycero-3-phosphoglycerol (n-C18:1) + H2O → Glycerophosphoglycerol + H+ + Octadecenoate (n-C18:1) in the periplasm. Lysophospholipase L1 (2-acylglycerophosphoglycerol, n-C18:1) (periplasm), encoded by WP_070733989.1.
- H2O + 1,2-didodecanoyl-sn-glycerol 3-phosphate → 1-dodecanoyl-sn-glycerol 3-phosphate + Dodecanoate (n-C12:0) + H+ in the periplasm. Phospholipase A2 (phosphatidate, n-C12:0) (periplasm) (EC 3.1.1.4), no gene assigned.
- 1-dodecanoyl-sn-glycerol 3-phosphate + H2O → Dodecanoate (n-C12:0) + Glycerol 3-phosphate + H+ in the periplasm. Lysophospholipase L1 (2-acylglycerophosphotidate, n-C12:0) (periplasm) (EC 3.1.1.5), encoded by WP_070733989.1.
- H2O + 1,2-ditetradecanoyl-sn-glycerol 3-phosphate → 1-tetradecanoyl-sn-glycerol 3-phosphate + H+ + Tetradecanoate (n-C14:0) in the periplasm. Phospholipase A2 (phosphatidate, n-C14:0) (periplasm) (EC 3.1.1.4), no gene assigned.
- 1-tetradecanoyl-sn-glycerol 3-phosphate + H2O → Glycerol 3-phosphate + H+ + Tetradecanoate (n-C14:0) in the periplasm. Lysophospholipase L1 (2-acylglycerophosphotidate, n-C14:0) (periplasm) (EC 3.1.1.5), encoded by WP_070733989.1.
- H2O + 1,2-ditetradec-7-enoyl-sn-glycerol 3-phosphate → 1-tetradec-7-enoyl-sn-glycerol 3-phosphate + H+ + Tetradecenoate (n-C14:1) in the periplasm. Phospholipase A2 (phosphatidate, n-C14:1) (periplasm) (EC 3.1.1.4), no gene assigned.
- 1-tetradec-7-enoyl-sn-glycerol 3-phosphate + H2O → Glycerol 3-phosphate + H+ + Tetradecenoate (n-C14:1) in the periplasm. Lysophospholipase L1 (2-acylglycerophosphotidate, n-C14:1) (periplasm) (EC 3.1.1.5), encoded by WP_070733989.1.
- H2O + 1,2-dihexadecanoyl-sn-glycerol 3-phosphate → 1-hexadecanoyl-sn-glycerol 3-phosphate + H+ + Hexadecanoate (n-C16:0) in the periplasm. Phospholipase A2 (phosphatidate, n-C16:0) (periplasm) (EC 3.1.1.4), no gene assigned.
- 1-hexadecanoyl-sn-glycerol 3-phosphate + H2O → Glycerol 3-phosphate + H+ + Hexadecanoate (n-C16:0) in the periplasm. Lysophospholipase L1 (2-acylglycerophosphotidate, n-C16:0) (periplasm) (EC 3.1.1.5), encoded by WP_070733989.1.
- H2O + 1,2-dihexadec-9-enoyl-sn-glycerol 3-phosphate → 1-hexadec-9-enoyl-sn-glycerol 3-phosphate + H+ + Hexadecenoate (n-C16:1) in the periplasm. Phospholipase A2 (phosphatidate, n-C16:1) (periplasm), no gene assigned.
- 1-hexadec-9-enoyl-sn-glycerol 3-phosphate + H2O → Glycerol 3-phosphate + H+ + Hexadecenoate (n-C16:1) in the periplasm. Lysophospholipase L1 (2-acylglycerophosphotidate, n-C16:1) (periplasm), encoded by WP_070733989.1.
- H2O + 1,2-dioctadec-11-enoyl-sn-glycerol 3-phosphate → 1-octadec-11-enoyl-sn-glycerol 3-phosphate + H+ + Octadecenoate (n-C18:1) in the periplasm. Phospholipase A2 (phosphatidate, n-C18:1) (periplasm), no gene assigned.
- 1-octadec-11-enoyl-sn-glycerol 3-phosphate + H2O → Glycerol 3-phosphate + H+ + Octadecenoate (n-C18:1) in the periplasm. Lysophospholipase L1 (2-acylglycerophosphotidate, n-C18:1) (periplasm), encoded by WP_070733989.1.
- H2O + Phosphatidylethanolamine (didodecanoyl, n-C12:0) → 1-Acyl-sn-glycero-3-phosphoethanolamine (n-C12:0) + Dodecanoate (n-C12:0) + H+ in the periplasm. Phospholipase A2 (phosphatidylethanolamine, n-C12:0) (periplasm), no gene assigned.
- 1-Acyl-sn-glycero-3-phosphoethanolamine (n-C12:0) + H2O → Dodecanoate (n-C12:0) + Sn-Glycero-3-phosphoethanolamine + H+ in the periplasm. Lysophospholipase L1 (2-acylglycerophosphoethanolamine, n-C12:0) (periplasm), encoded by WP_070733989.1.
- H2O + Phosphatidylethanolamine (ditetradecanoyl, n-C14:0) → 1-Acyl-sn-glycero-3-phosphoethanolamine (n-C14:0) + H+ + Tetradecanoate (n-C14:0) in the periplasm. Phospholipase A2 (phosphatidylethanolamine, n-C14:0) (periplasm), no gene assigned.
- 1-Acyl-sn-glycero-3-phosphoethanolamine (n-C14:0) + H2O → Sn-Glycero-3-phosphoethanolamine + H+ + Tetradecanoate (n-C14:0) in the periplasm. Lysophospholipase L1 (2-acylglycerophosphoethanolamine, n-C14:0) (periplasm), encoded by WP_070733989.1.
- H2O + Phosphatidylethanolamine (ditetradec-7-enoyl, n-C14:1) → 1-Acyl-sn-glycero-3-phosphoethanolamine (n-C14:1) + H+ + Tetradecenoate (n-C14:1) in the periplasm. Phospholipase A2 (phosphatidylethanolamine, n-C14:1) (periplasm), no gene assigned.
- 1-Acyl-sn-glycero-3-phosphoethanolamine (n-C14:1) + H2O → Sn-Glycero-3-phosphoethanolamine + H+ + Tetradecenoate (n-C14:1) in the periplasm. Lysophospholipase L1 (2-acylglycerophosphoethanolamine, n-C14:1) (periplasm), encoded by WP_070733989.1.
- H2O + Phosphatidylethanolamine (dihexadecanoyl, n-C16:0) → 1-Acyl-sn-glycero-3-phosphoethanolamine (n-C16:0) + H+ + Hexadecanoate (n-C16:0) in the periplasm. Phospholipase A2 (phosphatidylethanolamine, n-C16:0) (periplasm), no gene assigned.
- 1-Acyl-sn-glycero-3-phosphoethanolamine (n-C16:0) + H2O → Sn-Glycero-3-phosphoethanolamine + H+ + Hexadecanoate (n-C16:0) in the periplasm. Lysophospholipase L1 (2-acylglycerophosphoethanolamine, n-C16:0) (periplasm), encoded by WP_070733989.1.
- H2O + Phosphatidylethanolamine (dioctadecanoyl, n-C18:0) → 1-Acyl-sn-glycero-3-phosphoethanolamine (n-C18:0) + H+ + Octadecanoate (n-C18:0) in the periplasm. Phospholipase A2 (phosphatidylethanolamine, n-C18:0) (periplasm), no gene assigned.
- 1-Acyl-sn-glycero-3-phosphoethanolamine (n-C18:0) + H2O → Sn-Glycero-3-phosphoethanolamine + H+ + Octadecanoate (n-C18:0) in the periplasm. Lysophospholipase L1 (2-acylglycerophosphoethanolamine, n-C18:0) (periplasm), encoded by WP_070733989.1.
- 5 H+ + 3 NADH + Sulfite → 3 H2O + Hydrogen sulfide + 3 NAD+ in the cytosol. Sulfite reductase, no gene assigned.

Genes: WP_070733386.1, WP_070735832.1, WP_070735670.1, WP_070736455.1, WP_070734594.1, WP_083320697.1, WP_070733688.1, WP_094122928.1, WP_070736485.1, WP_083321045.1, WP_070733989.1, WP_070732729.1, WP_070735101.1